A KEGG organism pathway
Organism: Geobacter sulfurreducens PCA (Prokaryotes > Bacteria > Thermodesulfobacteriota > Geobacter)
Derived from the reference map by orthology, which does not show that the pathway is active here.

## Reactions
  L-Aspartate => 4-Phospho-L-aspartate. ATP + L-Aspartate <=> ADP + 4-Phospho-L-aspartate (R00480, EC 2.7.2.4). Catalysed by aspartate kinase: GSU1799.
  Sulfate => Adenylyl sulfate. ATP + Sulfate <=> Diphosphate + Adenylyl sulfate (R00529, EC 2.7.7.4). Catalysed by sulfate adenylyltransferase subunit 1: cysN (GSU1718); sulfate adenylyltransferase subunit 2: cysD (GSU1717).
  Pyruvate + L-Aspartate 4-semialdehyde => (2S,4S)-4-Hydroxy-2,3,4,5-tetrahydrodipicolinate. L-Aspartate 4-semialdehyde + Pyruvate <=> (2S,4S)-4-Hydroxy-2,3,4,5-tetrahydrodipicolinate + H2O (R10147, EC 4.3.3.7). Catalysed by 4-hydroxy-tetrahydrodipicolinate synthase: dapA (GSU0159).
  (2S,4S)-4-Hydroxy-2,3,4,5-tetrahydrodipicolinate => 2,3,4,5-Tetrahydrodipicolinate. 2,3,4,5-Tetrahydrodipicolinate + NAD+ + H2O <=> (2S,4S)-4-Hydroxy-2,3,4,5-tetrahydrodipicolinate + NADH + H+ (R04198, EC 1.17.1.8). Catalysed by 4-hydroxy-tetrahydrodipicolinate reductase: dapB (GSU0160).
  (2S,4S)-4-Hydroxy-2,3,4,5-tetrahydrodipicolinate => 2,3,4,5-Tetrahydrodipicolinate. 2,3,4,5-Tetrahydrodipicolinate + NADP+ + H2O <=> (2S,4S)-4-Hydroxy-2,3,4,5-tetrahydrodipicolinate + NADPH + H+ (R04199, EC 1.17.1.8). Catalysed by 4-hydroxy-tetrahydrodipicolinate reductase: dapB.

## Other genes on the map
  asd (GSU2878): aspartate-4-semialdehyde dehydrogenase [K00133; EC 1.2.1.11]

Name of this pathway: Monobactam biosynthesis - Geobacter sulfurreducens PCA
KEGG pathway gsu00261
Class: Metabolism > Biosynthesis of other secondary metabolites
